Glycerophospholipid metabolism - Bacillus aerius
KEGG pathway baei00564
Organism: Bacillus aerius (Prokaryotes > Bacteria > Bacilli > Bacillus)
Genes are placed on KEGG's reference pathway by orthology. The organism may not use every step.
Class: Metabolism > Lipid metabolism

Reactions:
Phosphatidate => CDP-diacylglycerol. CTP + Phosphatidate <=> Diphosphate + CDP-diacylglycerol (R01799, EC 2.7.7.41). Catalysed by phosphatidate cytidylyltransferase: RE735_11570.
1,2-Diacyl-sn-glycerol => Phosphatidate. ATP + 1,2-Diacyl-sn-glycerol <=> ADP + Phosphatidate (R02240, EC 2.7.1.107). Catalysed by diacylglycerol kinase (ATP): RE735_15915.
sn-Glycero-3-phosphocholine => sn-Glycerol 3-phosphate + Choline. sn-Glycero-3-phosphocholine + H2O <=> Choline + sn-Glycerol 3-phosphate (R01030, EC 3.1.4.46). Catalysed by glycerophosphoryl diester phosphodiesterase: RE735_08945, RE735_14680, RE735_17860.
sn-Glycerol 3-phosphate <=> Glycerone phosphate. sn-Glycerol 3-phosphate + NAD+ <=> Glycerone phosphate + NADH + H+ (R00842, EC 1.1.1.94). Catalysed by glycerol-3-phosphate dehydrogenase (NAD(P)+): RE735_09645.
1-Acyl-sn-glycerol 3-phosphate => Phosphatidate. Phosphatidate + CoA <=> 1-Acyl-sn-glycerol 3-phosphate + Acyl-CoA (R02241, EC 2.3.1.51). Catalysed by 1-acyl-sn-glycerol-3-phosphate acyltransferase: RE735_14715.
sn-Glycerol 1-phosphate => Heptaprenylglyceryl phosphate. sn-Glycerol 1-phosphate + all-trans-Heptaprenyl diphosphate <=> Heptaprenylglyceryl phosphate + Diphosphate (R12699, EC 2.5.1.-). Catalysed by heptaprenylglyceryl phosphate synthase: RE735_15985.
Heptaprenylglycerol => Diacetylheptaprenylglycerol. Heptaprenylglycerol + 2 Acetyl-CoA <=> Diacetylheptaprenylglycerol + 2 CoA (R12701, EC 2.3.1.-). Catalysed by heptaprenylglycerol acetyltransferase: RE735_03435.
sn-Glycerol 3-phosphate <=> Glycerone phosphate. sn-Glycerol 3-phosphate + NADP+ <=> Glycerone phosphate + NADPH + H+ (R00844, EC 1.1.1.94). Catalysed by glycerol-3-phosphate dehydrogenase (NAD(P)+): RE735_09645.
sn-Glycerol 3-phosphate <=> Glycerone phosphate. sn-Glycerol 3-phosphate + FAD <=> Glycerone phosphate + FADH2 (R00848, EC 1.1.5.3). Catalysed by glycerol-3-phosphate dehydrogenase: glpD (RE735_14795).
sn-Glycerol 3-phosphate => CDP-glycerol. CTP + sn-Glycerol 3-phosphate <=> Diphosphate + CDP-glycerol (R00856, EC 2.7.7.39). Catalysed by glycerol-3-phosphate cytidylyltransferase: tagD (RE735_03000).
sn-Glycerol 3-phosphate => 1-Acyl-sn-glycerol 3-phosphate. Acyl phosphate + sn-Glycerol 3-phosphate <=> 1-Acyl-sn-glycerol 3-phosphate + Orthophosphate (R12241, EC 2.3.1.275). Catalysed by acyl phosphate:glycerol-3-phosphate acyltransferase: plsY (RE735_10860).
sn-Glycero-3-phosphoethanolamine => Ethanolamine + sn-Glycerol 3-phosphate. sn-Glycero-3-phosphoethanolamine + H2O <=> Ethanolamine + sn-Glycerol 3-phosphate (R01470, EC 3.1.4.46). Catalysed by glycerophosphoryl diester phosphodiesterase: RE735_08945, RE735_14680, RE735_17860.
CDP-diacylglycerol => Phosphatidylglycerophosphate. CDP-diacylglycerol + sn-Glycerol 3-phosphate <=> CMP + Phosphatidylglycerophosphate (R01801, EC 2.7.8.5). Catalysed by CDP-diacylglycerol---glycerol-3-phosphate 3-phosphatidyltransferase: pgsA (RE735_11345).
Phosphatidylglycerophosphate => Phosphatidylglycerol. Phosphatidylglycerophosphate + H2O <=> Phosphatidylglycerol + Orthophosphate (R02029, EC 3.1.3.27). Catalysed by phosphatidylglycerophosphatase: RE735_08190.
Phosphatidylglycerol => Cardiolipin. 2 Phosphatidylglycerol <=> Cardiolipin + Glycerol (R07390, EC 2.7.8.-). Catalysed by cardiolipin synthase A/B: cls (RE735_02390), cls (RE735_13845).
Phosphatidylglycerol => Cardiolipin. Phosphatidylglycerol + Phosphatidylethanolamine <=> Cardiolipin + Ethanolamine (R11062, EC 2.7.8.-). Catalysed by cardiolipin synthase C: RE735_10780.

Other genes on the map:
RE735_05975: alpha/beta hydrolase [K01048; EC 3.1.1.5]
